A KEGG organism pathway
Organism: Lutaonella thermophila JCM 15069
Genes are placed on KEGG's reference pathway by orthology. The organism may not use every step.
Only part of this genome's gene assignments is listed here.

[Reactions]
  (2S,4S)-4-Hydroxy-2,3,4,5-tetrahydrodipicolinate => 2,3,4,5-Tetrahydrodipicolinate. 2,3,4,5-Tetrahydrodipicolinate + NAD+ + H2O <=> (2S,4S)-4-Hydroxy-2,3,4,5-tetrahydrodipicolinate + NADH + H+ (R04198, EC 1.17.1.8). Catalysed by 4-hydroxy-tetrahydrodipicolinate reductase: dapB (JCM15069_13010).
  (2S,4S)-4-Hydroxy-2,3,4,5-tetrahydrodipicolinate => 2,3,4,5-Tetrahydrodipicolinate. 2,3,4,5-Tetrahydrodipicolinate + NADP+ + H2O <=> (2S,4S)-4-Hydroxy-2,3,4,5-tetrahydrodipicolinate + NADPH + H+ (R04199, EC 1.17.1.8). Catalysed by 4-hydroxy-tetrahydrodipicolinate reductase: dapB.

Name of this pathway: Monobactam biosynthesis - Lutaonella thermophila JCM 15069
KEGG pathway ltp00261
Class: Metabolism > Biosynthesis of other secondary metabolites
